(R)-pantothenate biosynthesis in Neurospora crassa OR74A

Class: Cofactor biosynthesis. Proteins placed by automatic annotation (unreviewed entries).

Sub-pathway: (R)-pantoate from 3-methyl-2-oxobutanoate
Step 1 of 2: 3-methyl-2-oxobutanoate hydroxymethyltransferase (EC 2.1.2.11). Genes: pan-2 (NCU10048, Q7S084)
  (6R)-5,10-methylene-5,6,7,8-tetrahydrofolate + 3-methyl-2-oxobutanoate + H2O = 2-dehydropantoate + (6S)-5,6,7,8-tetrahydrofolate [RHEA:11824]

Sub-pathway: (R)-pantothenate from (R)-pantoate and beta-alanine
Step 1 of 1: pantoate--beta-alanine ligase (AMP-forming) (EC 6.3.2.1). Genes: pan-4 (NCU08661, Q7S8P2)
  (R)-pantoate + beta-alanine + ATP = (R)-pantothenate + AMP + diphosphate + H(+) [RHEA:10912]
